Lipopolysaccharide Biosynthesis / Recycling in Thermomicrobium roseum DSM 5159
Subsystem of EMBL GEMs Thermomicrobium roseum DSM 5159, a genome-scale metabolic model of Thermomicrobium roseum DSM 5159. It holds 4 reactions.
The model file names no subsystems; reactions are grouped by the subsystem or pathway that their identifiers have in BiGG, VMH, KEGG or MetaCyc, so a group may be only a fragment of its pathway.

1. Galactosyltransferase LPS O antigen biosynthesis (OGLT)
   Undecaprenyl phosphate + UDPgalactose → UMP + Undecaprenyl-diphosphate-galactose  (cytosol)

2. Rhamnosyl transferase LPS O antigen biosynthesis (ORLT)
   DTDP-L-rhamnose + Undecaprenyl-diphosphate-galactose → DTDP + H+ + Undecaprenyl-diphosphate-galactose-rhamnose  (cytosol)

3. Mannosyl transferase LPS O antigen biosynthesis (OMLT)
   GDP-D-mannose + Undecaprenyl-diphosphate-galactose-rhamnose → GDP + H+ + Undecaprenyl-diphosphate-galactose-rhamnose-mannose  (cytosol)

4. Abequosyl transferase LPS O antigen biosynthesis (OALT)
   Undecaprenyl-diphosphate-galactose-rhamnose-mannose + CDP-abequose → CDP + H+ + Undecaprenyl diphosphate galactose-rhamnose-mannose-abequose  (cytosol)